Organism: Solanum tuberosum
Source: MapMan bin assignment (Mercator4 v7, UniTato)

Genes assigned to this bin (3):
- Soltu.DM.04G022240
- Soltu.DM.06G017080
- Soltu.DM.11G009750

MapMan bin: Cell wall organisation > cellulose > cellulose synthase complex (CSC) > microtubule-dependent CSC insertion > regulatory protein *(CSI)
Identifier: 21.1.1.4.2
Parent bin: Cell wall organisation > cellulose > cellulose synthase complex (CSC) > microtubule-dependent CSC insertion
